Organism: Clostridium oryzae. Proteins placed by automatic annotation (unreviewed entries).

Sub-pathway: (S)-lactate from pyruvate
Step 1 of 1: L-lactate dehydrogenase (EC 1.1.1.27). Genes: ldh_2 (CLORY_44870, A0A1V4I4Q4), ldh_1 (CLORY_18220, A0A1V4IRB1), ldhB (CLORY_18550, A0A1V4IS22)
  (S)-lactate + NAD(+) = pyruvate + NADH + H(+) [RHEA:23444]

Pathway: pyruvate fermentation to lactate (fermentation) in Clostridium oryzae.
